Protein modification
Anthoceros agrestis, MapMan bin assignment (PLAZA 5.0)

Identifier: 18
Child terms with annotated genes: Protein modification > glycosylation (50); Protein modification > methylation (2); Protein modification > targeting peptide maturation (29); Protein modification > cysteine disulfide formation (12); Protein modification > protein folding (37); Protein modification > acetylation (10); Protein modification > lipidation (24); Protein modification > phosphorylation (232); Protein modification > ADP-ribosylation (3); Protein modification > tyrosine sulfation (1); Protein modification > S-nitrosylation (3); Protein modification > S-glutathionylation (4); Protein modification > hydroxylation (5)

Protein modification > glycosylation (50):
- AagrBONN_evm.TU.Sc2ySwM_117.1083
- AagrBONN_evm.TU.Sc2ySwM_117.1419
- AagrBONN_evm.TU.Sc2ySwM_117.1914
- AagrBONN_evm.TU.Sc2ySwM_117.2298
- AagrBONN_evm.TU.Sc2ySwM_117.2383
- AagrBONN_evm.TU.Sc2ySwM_117.3108
- AagrBONN_evm.TU.Sc2ySwM_117.3666
- AagrBONN_evm.TU.Sc2ySwM_117.3937
- AagrBONN_evm.TU.Sc2ySwM_117.4057
- AagrBONN_evm.TU.Sc2ySwM_117.897
- AagrBONN_evm.TU.Sc2ySwM_228.1049
- AagrBONN_evm.TU.Sc2ySwM_228.1554
- AagrBONN_evm.TU.Sc2ySwM_228.1569
- AagrBONN_evm.TU.Sc2ySwM_228.1873
- AagrBONN_evm.TU.Sc2ySwM_228.3247
- AagrBONN_evm.TU.Sc2ySwM_228.354
- AagrBONN_evm.TU.Sc2ySwM_228.3771
- AagrBONN_evm.TU.Sc2ySwM_228.4391
- AagrBONN_evm.TU.Sc2ySwM_228.5408
- AagrBONN_evm.TU.Sc2ySwM_228.5709
- AagrBONN_evm.TU.Sc2ySwM_228.754
- AagrBONN_evm.TU.Sc2ySwM_228.829
- AagrBONN_evm.TU.Sc2ySwM_228.833
- AagrBONN_evm.TU.Sc2ySwM_340.234
- AagrBONN_evm.TU.Sc2ySwM_344.1330
- AagrBONN_evm.TU.Sc2ySwM_344.2027
- AagrBONN_evm.TU.Sc2ySwM_344.2406
- AagrBONN_evm.TU.Sc2ySwM_344.2520
- AagrBONN_evm.TU.Sc2ySwM_344.2645
- AagrBONN_evm.TU.Sc2ySwM_344.4143
- AagrBONN_evm.TU.Sc2ySwM_344.4416
- AagrBONN_evm.TU.Sc2ySwM_344.5328
- AagrBONN_evm.TU.Sc2ySwM_344.5349
- AagrBONN_evm.TU.Sc2ySwM_362.1160
- AagrBONN_evm.TU.Sc2ySwM_362.1167
- AagrBONN_evm.TU.Sc2ySwM_362.1218
- AagrBONN_evm.TU.Sc2ySwM_362.1435
- AagrBONN_evm.TU.Sc2ySwM_362.2118
- AagrBONN_evm.TU.Sc2ySwM_362.2344
- AagrBONN_evm.TU.Sc2ySwM_362.2753
- AagrBONN_evm.TU.Sc2ySwM_362.2822
- AagrBONN_evm.TU.Sc2ySwM_362.2915
- AagrBONN_evm.TU.Sc2ySwM_362.2943
- AagrBONN_evm.TU.Sc2ySwM_368.1590
- AagrBONN_evm.TU.Sc2ySwM_368.1663
- AagrBONN_evm.TU.Sc2ySwM_368.1805
- AagrBONN_evm.TU.Sc2ySwM_368.375
- AagrBONN_evm.TU.Sc2ySwM_368.581
- AagrBONN_evm.TU.Sc2ySwM_368.922
- AagrBONN_evm.TU.Sc2ySwM_369.561

Protein modification > methylation (2):
AagrBONN_evm.TU.Sc2ySwM_340.1452, AagrBONN_evm.TU.Sc2ySwM_344.1170

Protein modification > targeting peptide maturation (29):
AagrBONN_evm.TU.Sc2ySwM_344.3668, AagrBONN_evm.TU.Sc2ySwM_117.3950, AagrBONN_evm.TU.Sc2ySwM_344.4142, AagrBONN_evm.TU.Sc2ySwM_117.149, AagrBONN_evm.TU.Sc2ySwM_117.3304, AagrBONN_evm.TU.Sc2ySwM_117.2163, AagrBONN_evm.TU.Sc2ySwM_117.3793, AagrBONN_evm.TU.Sc2ySwM_344.2287, AagrBONN_evm.TU.Sc2ySwM_368.2736, AagrBONN_evm.TU.Sc2ySwM_228.3357, AagrBONN_evm.TU.Sc2ySwM_117.2840, AagrBONN_evm.TU.Sc2ySwM_228.3612, AagrBONN_evm.TU.Sc2ySwM_117.3863, AagrBONN_evm.TU.Sc2ySwM_228.5240, AagrBONN_evm.TU.Sc2ySwM_344.4990, AagrBONN_evm.TU.Sc2ySwM_368.3351, AagrBONN_evm.TU.Sc2ySwM_228.5500, AagrBONN_evm.TU.Sc2ySwM_117.3324, AagrBONN_evm.TU.Sc2ySwM_228.5499, AagrBONN_evm.TU.Sc2ySwM_344.3933, AagrBONN_evm.TU.Sc2ySwM_117.2181, AagrBONN_evm.TU.Sc2ySwM_362.1624, AagrBONN_evm.TU.Sc2ySwM_117.1448, AagrBONN_evm.TU.Sc2ySwM_228.3629, AagrBONN_evm.TU.Sc2ySwM_344.2170,
AagrBONN_evm.TU.Sc2ySwM_344.570, AagrBONN_evm.TU.Sc2ySwM_304.1, AagrBONN_evm.TU.Sc2ySwM_228.4053, AagrBONN_evm.TU.Sc2ySwM_344.4490

Protein modification > cysteine disulfide formation (12):
- AagrBONN_evm.TU.Sc2ySwM_368.1030
- AagrBONN_evm.TU.Sc2ySwM_362.2201
- AagrBONN_evm.TU.Sc2ySwM_362.199
- AagrBONN_evm.TU.Sc2ySwM_340.180
- AagrBONN_evm.TU.Sc2ySwM_344.3330
- AagrBONN_evm.TU.Sc2ySwM_369.321
- AagrBONN_evm.TU.Sc2ySwM_362.2142
- AagrBONN_evm.TU.Sc2ySwM_344.1103
- AagrBONN_evm.TU.Sc2ySwM_117.284
- AagrBONN_evm.TU.Sc2ySwM_228.1421
- AagrBONN_evm.TU.Sc2ySwM_228.808
- AagrBONN_evm.TU.Sc2ySwM_340.181

Protein modification > protein folding (37):
AagrBONN_evm.TU.Sc2ySwM_117.1601, AagrBONN_evm.TU.Sc2ySwM_117.2045, AagrBONN_evm.TU.Sc2ySwM_117.2587, AagrBONN_evm.TU.Sc2ySwM_117.2788, AagrBONN_evm.TU.Sc2ySwM_117.3174, AagrBONN_evm.TU.Sc2ySwM_117.3441, AagrBONN_evm.TU.Sc2ySwM_117.389, AagrBONN_evm.TU.Sc2ySwM_228.1432, AagrBONN_evm.TU.Sc2ySwM_228.1572, AagrBONN_evm.TU.Sc2ySwM_228.199, AagrBONN_evm.TU.Sc2ySwM_228.2678, AagrBONN_evm.TU.Sc2ySwM_228.3582, AagrBONN_evm.TU.Sc2ySwM_228.3732, AagrBONN_evm.TU.Sc2ySwM_228.5575, AagrBONN_evm.TU.Sc2ySwM_228.5704, AagrBONN_evm.TU.Sc2ySwM_228.5807, AagrBONN_evm.TU.Sc2ySwM_228.5810, AagrBONN_evm.TU.Sc2ySwM_228.5812, AagrBONN_evm.TU.Sc2ySwM_228.584, AagrBONN_evm.TU.Sc2ySwM_228.632, AagrBONN_evm.TU.Sc2ySwM_340.172, AagrBONN_evm.TU.Sc2ySwM_344.1463, AagrBONN_evm.TU.Sc2ySwM_344.1577, AagrBONN_evm.TU.Sc2ySwM_344.182, AagrBONN_evm.TU.Sc2ySwM_344.2066,
AagrBONN_evm.TU.Sc2ySwM_344.2743, AagrBONN_evm.TU.Sc2ySwM_344.3294, AagrBONN_evm.TU.Sc2ySwM_344.3862, AagrBONN_evm.TU.Sc2ySwM_362.2334, AagrBONN_evm.TU.Sc2ySwM_362.586, AagrBONN_evm.TU.Sc2ySwM_362.666, AagrBONN_evm.TU.Sc2ySwM_368.1220, AagrBONN_evm.TU.Sc2ySwM_368.1753, AagrBONN_evm.TU.Sc2ySwM_368.1871, AagrBONN_evm.TU.Sc2ySwM_368.219, AagrBONN_evm.TU.Sc2ySwM_368.2738, AagrBONN_evm.TU.Sc2ySwM_368.370

Protein modification > acetylation (10):
- AagrBONN_evm.TU.Sc2ySwM_117.96
- AagrBONN_evm.TU.Sc2ySwM_228.1246
- AagrBONN_evm.TU.Sc2ySwM_228.2719
- AagrBONN_evm.TU.Sc2ySwM_228.3164
- AagrBONN_evm.TU.Sc2ySwM_228.5405
- AagrBONN_evm.TU.Sc2ySwM_228.5803
- AagrBONN_evm.TU.Sc2ySwM_344.2372
- AagrBONN_evm.TU.Sc2ySwM_368.1507
- AagrBONN_evm.TU.Sc2ySwM_368.2201
- AagrBONN_evm.TU.Sc2ySwM_369.240

Protein modification > lipidation (24):
- AagrBONN_evm.TU.Sc2ySwM_117.1004
- AagrBONN_evm.TU.Sc2ySwM_117.1632
- AagrBONN_evm.TU.Sc2ySwM_117.2022
- AagrBONN_evm.TU.Sc2ySwM_117.2192
- AagrBONN_evm.TU.Sc2ySwM_117.2773
- AagrBONN_evm.TU.Sc2ySwM_228.2319
- AagrBONN_evm.TU.Sc2ySwM_228.4219
- AagrBONN_evm.TU.Sc2ySwM_344.1294
- AagrBONN_evm.TU.Sc2ySwM_344.3907
- AagrBONN_evm.TU.Sc2ySwM_344.4108
- AagrBONN_evm.TU.Sc2ySwM_344.4351
- AagrBONN_evm.TU.Sc2ySwM_344.4982
- AagrBONN_evm.TU.Sc2ySwM_362.2029
- AagrBONN_evm.TU.Sc2ySwM_362.275
- AagrBONN_evm.TU.Sc2ySwM_362.2940
- AagrBONN_evm.TU.Sc2ySwM_362.695
- AagrBONN_evm.TU.Sc2ySwM_368.1059
- AagrBONN_evm.TU.Sc2ySwM_368.1506
- AagrBONN_evm.TU.Sc2ySwM_368.1700
- AagrBONN_evm.TU.Sc2ySwM_368.2499
- AagrBONN_evm.TU.Sc2ySwM_368.2727
- AagrBONN_evm.TU.Sc2ySwM_368.3407
- AagrBONN_evm.TU.Sc2ySwM_368.926
- AagrBONN_evm.TU.Sc2ySwM_368.938

Protein modification > phosphorylation (232):
AagrBONN_evm.TU.Sc2ySwM_117.1133 AagrBONN_evm.TU.Sc2ySwM_117.1184 AagrBONN_evm.TU.Sc2ySwM_117.1245 AagrBONN_evm.TU.Sc2ySwM_117.1269 AagrBONN_evm.TU.Sc2ySwM_117.1411 AagrBONN_evm.TU.Sc2ySwM_117.16 AagrBONN_evm.TU.Sc2ySwM_117.1614 AagrBONN_evm.TU.Sc2ySwM_117.1826 AagrBONN_evm.TU.Sc2ySwM_117.1997 AagrBONN_evm.TU.Sc2ySwM_117.2158 AagrBONN_evm.TU.Sc2ySwM_117.2166 AagrBONN_evm.TU.Sc2ySwM_117.2263 AagrBONN_evm.TU.Sc2ySwM_117.2433 AagrBONN_evm.TU.Sc2ySwM_117.2503 AagrBONN_evm.TU.Sc2ySwM_117.2734 AagrBONN_evm.TU.Sc2ySwM_117.2834 AagrBONN_evm.TU.Sc2ySwM_117.2918 AagrBONN_evm.TU.Sc2ySwM_117.2942 AagrBONN_evm.TU.Sc2ySwM_117.2948 AagrBONN_evm.TU.Sc2ySwM_117.2957 AagrBONN_evm.TU.Sc2ySwM_117.3147 AagrBONN_evm.TU.Sc2ySwM_117.3245 AagrBONN_evm.TU.Sc2ySwM_117.333 AagrBONN_evm.TU.Sc2ySwM_117.3370 AagrBONN_evm.TU.Sc2ySwM_117.3411
AagrBONN_evm.TU.Sc2ySwM_117.3429 AagrBONN_evm.TU.Sc2ySwM_117.3717 AagrBONN_evm.TU.Sc2ySwM_117.3826 AagrBONN_evm.TU.Sc2ySwM_117.3864 AagrBONN_evm.TU.Sc2ySwM_117.4129 AagrBONN_evm.TU.Sc2ySwM_117.48 AagrBONN_evm.TU.Sc2ySwM_117.523 AagrBONN_evm.TU.Sc2ySwM_117.53__53__54 AagrBONN_evm.TU.Sc2ySwM_117.605 AagrBONN_evm.TU.Sc2ySwM_117.687 AagrBONN_evm.TU.Sc2ySwM_117.826 AagrBONN_evm.TU.Sc2ySwM_117.835 AagrBONN_evm.TU.Sc2ySwM_117.961 AagrBONN_evm.TU.Sc2ySwM_117.967 AagrBONN_evm.TU.Sc2ySwM_138.2 AagrBONN_evm.TU.Sc2ySwM_226.1 AagrBONN_evm.TU.Sc2ySwM_228.1095 AagrBONN_evm.TU.Sc2ySwM_228.1169 AagrBONN_evm.TU.Sc2ySwM_228.1313 AagrBONN_evm.TU.Sc2ySwM_228.1440 AagrBONN_evm.TU.Sc2ySwM_228.1486 AagrBONN_evm.TU.Sc2ySwM_228.1526 AagrBONN_evm.TU.Sc2ySwM_228.1581 AagrBONN_evm.TU.Sc2ySwM_228.1705 AagrBONN_evm.TU.Sc2ySwM_228.1859
AagrBONN_evm.TU.Sc2ySwM_228.1917 AagrBONN_evm.TU.Sc2ySwM_228.2438 AagrBONN_evm.TU.Sc2ySwM_228.262 AagrBONN_evm.TU.Sc2ySwM_228.2740 AagrBONN_evm.TU.Sc2ySwM_228.2878 AagrBONN_evm.TU.Sc2ySwM_228.2886 AagrBONN_evm.TU.Sc2ySwM_228.2896 AagrBONN_evm.TU.Sc2ySwM_228.2979 AagrBONN_evm.TU.Sc2ySwM_228.3019 AagrBONN_evm.TU.Sc2ySwM_228.3111 AagrBONN_evm.TU.Sc2ySwM_228.3183 AagrBONN_evm.TU.Sc2ySwM_228.3219 AagrBONN_evm.TU.Sc2ySwM_228.3241 AagrBONN_evm.TU.Sc2ySwM_228.3243 AagrBONN_evm.TU.Sc2ySwM_228.3303 AagrBONN_evm.TU.Sc2ySwM_228.3369 AagrBONN_evm.TU.Sc2ySwM_228.3528 AagrBONN_evm.TU.Sc2ySwM_228.3596 AagrBONN_evm.TU.Sc2ySwM_228.3637 AagrBONN_evm.TU.Sc2ySwM_228.374 AagrBONN_evm.TU.Sc2ySwM_228.3844 AagrBONN_evm.TU.Sc2ySwM_228.4110 AagrBONN_evm.TU.Sc2ySwM_228.4122 AagrBONN_evm.TU.Sc2ySwM_228.4137 AagrBONN_evm.TU.Sc2ySwM_228.4180
AagrBONN_evm.TU.Sc2ySwM_228.4416 AagrBONN_evm.TU.Sc2ySwM_228.4566 AagrBONN_evm.TU.Sc2ySwM_228.4616 AagrBONN_evm.TU.Sc2ySwM_228.4682 AagrBONN_evm.TU.Sc2ySwM_228.4766 AagrBONN_evm.TU.Sc2ySwM_228.4840 AagrBONN_evm.TU.Sc2ySwM_228.4935 AagrBONN_evm.TU.Sc2ySwM_228.4976 AagrBONN_evm.TU.Sc2ySwM_228.5149 AagrBONN_evm.TU.Sc2ySwM_228.5152 AagrBONN_evm.TU.Sc2ySwM_228.5266 AagrBONN_evm.TU.Sc2ySwM_228.536__537 AagrBONN_evm.TU.Sc2ySwM_228.5486 AagrBONN_evm.TU.Sc2ySwM_228.5538 AagrBONN_evm.TU.Sc2ySwM_228.5787 AagrBONN_evm.TU.Sc2ySwM_228.5788 AagrBONN_evm.TU.Sc2ySwM_228.650 AagrBONN_evm.TU.Sc2ySwM_228.678 AagrBONN_evm.TU.Sc2ySwM_228.766 AagrBONN_evm.TU.Sc2ySwM_228.79 AagrBONN_evm.TU.Sc2ySwM_228.874 AagrBONN_evm.TU.Sc2ySwM_240.2 AagrBONN_evm.TU.Sc2ySwM_241.1 AagrBONN_evm.TU.Sc2ySwM_242.7 AagrBONN_evm.TU.Sc2ySwM_296.2
AagrBONN_evm.TU.Sc2ySwM_306.1 AagrBONN_evm.TU.Sc2ySwM_306.3 AagrBONN_evm.TU.Sc2ySwM_306.9 AagrBONN_evm.TU.Sc2ySwM_340.1022 AagrBONN_evm.TU.Sc2ySwM_340.1721 AagrBONN_evm.TU.Sc2ySwM_340.192 AagrBONN_evm.TU.Sc2ySwM_340.195 AagrBONN_evm.TU.Sc2ySwM_340.232 AagrBONN_evm.TU.Sc2ySwM_340.52 AagrBONN_evm.TU.Sc2ySwM_340.99 AagrBONN_evm.TU.Sc2ySwM_344.1040 AagrBONN_evm.TU.Sc2ySwM_344.1056 AagrBONN_evm.TU.Sc2ySwM_344.1058 AagrBONN_evm.TU.Sc2ySwM_344.1071 AagrBONN_evm.TU.Sc2ySwM_344.1172 AagrBONN_evm.TU.Sc2ySwM_344.1352 AagrBONN_evm.TU.Sc2ySwM_344.1365 AagrBONN_evm.TU.Sc2ySwM_344.1373 AagrBONN_evm.TU.Sc2ySwM_344.1387 AagrBONN_evm.TU.Sc2ySwM_344.1469 AagrBONN_evm.TU.Sc2ySwM_344.1476 AagrBONN_evm.TU.Sc2ySwM_344.1524 AagrBONN_evm.TU.Sc2ySwM_344.1616 AagrBONN_evm.TU.Sc2ySwM_344.1626 AagrBONN_evm.TU.Sc2ySwM_344.1645
AagrBONN_evm.TU.Sc2ySwM_344.170 AagrBONN_evm.TU.Sc2ySwM_344.1768 AagrBONN_evm.TU.Sc2ySwM_344.1770 AagrBONN_evm.TU.Sc2ySwM_344.1826 AagrBONN_evm.TU.Sc2ySwM_344.1853 AagrBONN_evm.TU.Sc2ySwM_344.1893 AagrBONN_evm.TU.Sc2ySwM_344.1911 AagrBONN_evm.TU.Sc2ySwM_344.1915 AagrBONN_evm.TU.Sc2ySwM_344.1957 AagrBONN_evm.TU.Sc2ySwM_344.1973 AagrBONN_evm.TU.Sc2ySwM_344.2077 AagrBONN_evm.TU.Sc2ySwM_344.2176 AagrBONN_evm.TU.Sc2ySwM_344.2203 AagrBONN_evm.TU.Sc2ySwM_344.2226 AagrBONN_evm.TU.Sc2ySwM_344.2245 AagrBONN_evm.TU.Sc2ySwM_344.2392 AagrBONN_evm.TU.Sc2ySwM_344.2452 AagrBONN_evm.TU.Sc2ySwM_344.250 AagrBONN_evm.TU.Sc2ySwM_344.2705 AagrBONN_evm.TU.Sc2ySwM_344.2791 AagrBONN_evm.TU.Sc2ySwM_344.2931 AagrBONN_evm.TU.Sc2ySwM_344.3189 AagrBONN_evm.TU.Sc2ySwM_344.3235 AagrBONN_evm.TU.Sc2ySwM_344.3554 AagrBONN_evm.TU.Sc2ySwM_344.3649
AagrBONN_evm.TU.Sc2ySwM_344.3819 AagrBONN_evm.TU.Sc2ySwM_344.3919 AagrBONN_evm.TU.Sc2ySwM_344.4325 AagrBONN_evm.TU.Sc2ySwM_344.4386 AagrBONN_evm.TU.Sc2ySwM_344.4530 AagrBONN_evm.TU.Sc2ySwM_344.4541 AagrBONN_evm.TU.Sc2ySwM_344.4561 AagrBONN_evm.TU.Sc2ySwM_344.4850 AagrBONN_evm.TU.Sc2ySwM_344.4923 AagrBONN_evm.TU.Sc2ySwM_344.4959 AagrBONN_evm.TU.Sc2ySwM_344.4960 AagrBONN_evm.TU.Sc2ySwM_344.5112 AagrBONN_evm.TU.Sc2ySwM_344.5114 AagrBONN_evm.TU.Sc2ySwM_344.5211 AagrBONN_evm.TU.Sc2ySwM_344.540 AagrBONN_evm.TU.Sc2ySwM_344.5439 AagrBONN_evm.TU.Sc2ySwM_344.5585 AagrBONN_evm.TU.Sc2ySwM_344.633 AagrBONN_evm.TU.Sc2ySwM_344.924 AagrBONN_evm.TU.Sc2ySwM_362.1006 AagrBONN_evm.TU.Sc2ySwM_362.1138 AagrBONN_evm.TU.Sc2ySwM_362.128 AagrBONN_evm.TU.Sc2ySwM_362.1314 AagrBONN_evm.TU.Sc2ySwM_362.1327 AagrBONN_evm.TU.Sc2ySwM_362.1402
AagrBONN_evm.TU.Sc2ySwM_362.141 AagrBONN_evm.TU.Sc2ySwM_362.1600 AagrBONN_evm.TU.Sc2ySwM_362.1631 AagrBONN_evm.TU.Sc2ySwM_362.1715 AagrBONN_evm.TU.Sc2ySwM_362.172 AagrBONN_evm.TU.Sc2ySwM_362.1873 AagrBONN_evm.TU.Sc2ySwM_362.1912 AagrBONN_evm.TU.Sc2ySwM_362.1948 AagrBONN_evm.TU.Sc2ySwM_362.2151 AagrBONN_evm.TU.Sc2ySwM_362.2239 AagrBONN_evm.TU.Sc2ySwM_362.2244 AagrBONN_evm.TU.Sc2ySwM_362.2288 AagrBONN_evm.TU.Sc2ySwM_362.2524 AagrBONN_evm.TU.Sc2ySwM_362.2660 AagrBONN_evm.TU.Sc2ySwM_362.2681 AagrBONN_evm.TU.Sc2ySwM_362.2689 AagrBONN_evm.TU.Sc2ySwM_362.2858 AagrBONN_evm.TU.Sc2ySwM_362.2934 AagrBONN_evm.TU.Sc2ySwM_362.938 AagrBONN_evm.TU.Sc2ySwM_362.998 AagrBONN_evm.TU.Sc2ySwM_368.1005 AagrBONN_evm.TU.Sc2ySwM_368.1015 AagrBONN_evm.TU.Sc2ySwM_368.1033 AagrBONN_evm.TU.Sc2ySwM_368.1119 AagrBONN_evm.TU.Sc2ySwM_368.1129
AagrBONN_evm.TU.Sc2ySwM_368.1188 AagrBONN_evm.TU.Sc2ySwM_368.1192 AagrBONN_evm.TU.Sc2ySwM_368.122 AagrBONN_evm.TU.Sc2ySwM_368.1478 AagrBONN_evm.TU.Sc2ySwM_368.1562 AagrBONN_evm.TU.Sc2ySwM_368.1599 AagrBONN_evm.TU.Sc2ySwM_368.1606 AagrBONN_evm.TU.Sc2ySwM_368.1617 AagrBONN_evm.TU.Sc2ySwM_368.1762 AagrBONN_evm.TU.Sc2ySwM_368.1982 AagrBONN_evm.TU.Sc2ySwM_368.2031 AagrBONN_evm.TU.Sc2ySwM_368.2035 AagrBONN_evm.TU.Sc2ySwM_368.2044 AagrBONN_evm.TU.Sc2ySwM_368.2047 AagrBONN_evm.TU.Sc2ySwM_368.221 AagrBONN_evm.TU.Sc2ySwM_368.228 AagrBONN_evm.TU.Sc2ySwM_368.2315 AagrBONN_evm.TU.Sc2ySwM_368.246 AagrBONN_evm.TU.Sc2ySwM_368.2496 AagrBONN_evm.TU.Sc2ySwM_368.2560 AagrBONN_evm.TU.Sc2ySwM_368.2639 AagrBONN_evm.TU.Sc2ySwM_368.2864 AagrBONN_evm.TU.Sc2ySwM_368.3195 AagrBONN_evm.TU.Sc2ySwM_368.3331 AagrBONN_evm.TU.Sc2ySwM_368.3398
AagrBONN_evm.TU.Sc2ySwM_368.372 AagrBONN_evm.TU.Sc2ySwM_368.446__447 AagrBONN_evm.TU.Sc2ySwM_368.551 AagrBONN_evm.TU.Sc2ySwM_368.691 AagrBONN_evm.TU.Sc2ySwM_369.156 AagrBONN_evm.TU.Sc2ySwM_369.18__19 AagrBONN_evm.TU.Sc2ySwM_369.293

Protein modification > ADP-ribosylation (3):
AagrBONN_evm.TU.Sc2ySwM_117.2669, AagrBONN_evm.TU.Sc2ySwM_228.1274, AagrBONN_evm.TU.Sc2ySwM_228.538

Protein modification > tyrosine sulfation (1):
AagrBONN_evm.TU.Sc2ySwM_117.3844

Protein modification > S-nitrosylation (3):
AagrBONN_evm.TU.Sc2ySwM_117.1964, AagrBONN_evm.TU.Sc2ySwM_117.3362, AagrBONN_evm.TU.Sc2ySwM_117.3358

Protein modification > S-glutathionylation (4):
AagrBONN_evm.TU.Sc2ySwM_228.4790, AagrBONN_evm.TU.Sc2ySwM_344.5317, AagrBONN_evm.TU.Sc2ySwM_362.1014, AagrBONN_evm.TU.Sc2ySwM_362.2262

Protein modification > hydroxylation (5):
- AagrBONN_evm.TU.Sc2ySwM_117.66
- AagrBONN_evm.TU.Sc2ySwM_344.1254
- AagrBONN_evm.TU.Sc2ySwM_344.5115
- AagrBONN_evm.TU.Sc2ySwM_362.1910
- AagrBONN_evm.TU.Sc2ySwM_362.2916
